Starch and sucrose metabolism - Exiguobacterium aurantiacum
KEGG pathway eaur00500
Organism: Exiguobacterium aurantiacum (Prokaryotes > Bacteria > Bacilli > Exiguobacterium)
Genes are placed on KEGG's reference pathway by orthology. The organism may not use every step.
Class: Metabolism > Carbohydrate metabolism

Glycogen biosynthesis, glucose-1P => glycogen/starch (module M00854, complete in this genome)
1. D-Glucose 1-phosphate => UDP-glucose. UTP + D-Glucose 1-phosphate <=> Diphosphate + UDP-glucose (R00289, EC 2.7.7.9). Catalysed by UTP--glucose-1-phosphate uridylyltransferase: galU (NMQ00_03155), galU (NMQ00_04905).
2. UDP-glucose => Amylose. Reaction R00292. No gene is listed for this step.
3. From the substrate of step 1: D-Glucose 1-phosphate => ADP-glucose. ATP + D-Glucose 1-phosphate <=> Diphosphate + ADP-glucose (R00948, EC 2.7.7.27). Catalysed by glucose-1-phosphate adenylyltransferase: glgD (NMQ00_11920), NMQ00_11925.
4. ADP-glucose => Amylose. ADP-glucose + Amylose <=> ADP + Amylose (R02421, EC 2.4.1.21). Catalysed by starch synthase: glgA (NMQ00_11915).
5. Amylose <=> Starch (R02110, EC 2.4.1.18). Catalysed by 1,4-alpha-glucan branching enzyme: NMQ00_06375.

Glycogen degradation, glycogen => glucose-6P (module M00855, partly present)
1. Starch => D-Glucose 1-phosphate. Starch + Orthophosphate <=> Amylose + D-Glucose 1-phosphate (R02111, EC 2.4.1.1). Catalysed by glycogen phosphorylase: NMQ00_11910; pullulanase: pulA (NMQ00_03990), pulA (NMQ00_05560), pulA (NMQ00_14255).
2. D-Glucose 1-phosphate <=> D-Glucose 6-phosphate (R08639, EC 5.4.2.2). Catalysed by phosphoglucomutase: NMQ00_11900.

Further reactions
D-Glucose => D-Glucose 6-phosphate. ATP + D-Glucose <=> ADP + D-Glucose 6-phosphate (R00299, EC 2.7.1.2). Catalysed by glucokinase: NMQ00_06415.
beta-D-Glucose 1-phosphate <=> D-Glucose 6-phosphate (R11310, EC 5.4.2.6). Catalysed by beta-phosphoglucomutase: pgmB (NMQ00_04425).
D-Glucose 6-phosphate <=> D-Fructose 6-phosphate (R00771, EC 5.3.1.9). Catalysed by glucose-6-phosphate isomerase: NMQ00_05445.
alpha,alpha'-Trehalose 6-phosphate => D-Glucose + D-Glucose 6-phosphate. H2O + alpha,alpha'-Trehalose 6-phosphate <=> D-Glucose + D-Glucose 6-phosphate (R00837, EC 3.2.1.93). Catalysed by trehalose-6-phosphate hydrolase: treC (NMQ00_04475).
alpha,alpha-Trehalose => alpha,alpha'-Trehalose 6-phosphate. alpha,alpha-Trehalose + Protein N(pi)-phospho-L-histidine <=> alpha,alpha'-Trehalose 6-phosphate + Protein histidine (R02780, EC 2.7.1.201). Catalysed by sugar PTS system EIIA component: NMQ00_04365, NMQ00_15075; trehalose PTS system EIIBC or EIIBCA component: treP (NMQ00_04470).
Cellobiose => D-Glucose. Cellobiose + H2O <=> 2 D-Glucose (R00306, EC 3.2.1.21). Catalysed by beta-glucosidase: NMQ00_15575; beta-glucosidase: NMQ00_13440.
Cellobiose => 6-Phospho-beta-D-glucosyl-(1,4)-D-glucose. Protein N(pi)-phospho-L-histidine + Cellobiose <=> Protein histidine + 6-Phospho-beta-D-glucosyl-(1,4)-D-glucose (R11172, EC 2.7.1.205). Catalysed by cellobiose PTS system EIIA component: NMQ00_03675, NMQ00_14990; cellobiose PTS system EIIB component: NMQ00_03670, NMQ00_13410, NMQ00_14995; cellobiose PTS system EIIC component: celB (NMQ00_03680), NMQ00_13420, celB (NMQ00_14985).
6-Phospho-beta-D-glucosyl-(1,4)-D-glucose => D-Glucose 6-phosphate + D-Glucose. 6-Phospho-beta-D-glucosyl-(1,4)-D-glucose + H2O <=> D-Glucose + D-Glucose 6-phosphate (R00839, EC 3.2.1.86). Catalysed by 6-phospho-beta-glucosidase: NMQ00_01395, NMQ00_03685; 6-phospho-beta-glucosidase: NMQ00_03360, bglA (NMQ00_07905), NMQ00_13415, NMQ00_14980, NMQ00_15030.
Cellodextrin => Cellobiose + D-Glucose. Cellodextrin + (n-2) H2O <=> (n-2) D-Glucose + Cellobiose (R02887, EC 3.2.1.21). Catalysed by beta-glucosidase: NMQ00_15575; beta-glucosidase: NMQ00_13440.
Starch <=> Dextrin + Maltose (R02112, EC 3.2.1.1, 3.2.1.133). Catalysed by alpha-amylase: amyS (NMQ00_01945), NMQ00_06330; cyclomaltodextrinase / maltogenic alpha-amylase / neopullulanase: NMQ00_11600.
Maltose => D-Glucose. Maltose + H2O <=> 2 D-Glucose (R00028, EC 3.2.1.20). Catalysed by alpha-glucosidase: NMQ00_02115, NMQ00_15295.
Maltose => D-Glucose + beta-D-Glucose 1-phosphate. Maltose + Orthophosphate <=> D-Glucose + beta-D-Glucose 1-phosphate (R01555, EC 2.4.1.8). Catalysed by maltose phosphorylase: NMQ00_11555.
Maltose => Maltose 6'-phosphate. Protein N(pi)-phospho-L-histidine + Maltose <=> Protein histidine + Maltose 6'-phosphate (R04111, EC 2.7.1.208). Catalysed by sugar PTS system EIIA component: NMQ00_04365, NMQ00_15075; maltose/glucose PTS system EIICB component: NMQ00_03355; maltose PTS system EIICB or EIICBA component: NMQ00_14525.
Maltose 6'-phosphate => Maltose. Maltose 6'-phosphate + H2O <=> Maltose + Orthophosphate (R10486, EC 3.1.3.90). Catalysed by maltose 6'-phosphate phosphatase: NMQ00_14530.
Dextrin => D-Glucose. Dextrin + H2O <=> D-Glucose + Dextrin (R01791, EC 3.2.1.10). Catalysed by oligo-1,6-glucosidase: NMQ00_14720.
Cyclomaltodextrin => Maltodextrin. Cyclomaltodextrin + H2O <=> Maltodextrin (R03122, EC 3.2.1.54). Catalysed by cyclomaltodextrinase / maltogenic alpha-amylase / neopullulanase: NMQ00_11600.
Maltodextrin => Maltose. Maltodextrin + H2O <=> Maltose (R11262, EC 3.2.1.1, 3.2.1.133). Catalysed by alpha-amylase: amyS, NMQ00_06330; cyclomaltodextrinase / maltogenic alpha-amylase / neopullulanase: NMQ00_11600.
Sucrose => D-Glucose + D-Fructose. Sucrose + H2O <=> D-Fructose + D-Glucose (R00801, EC 3.2.1.10, 3.2.1.20, 3.2.1.26). Catalysed by oligo-1,6-glucosidase: NMQ00_14720; alpha-glucosidase: NMQ00_02115, NMQ00_15295; beta-fructofuranosidase: NMQ00_08005, NMQ00_08230.
D-Fructose => D-Fructose 6-phosphate. ATP + D-Fructose <=> ADP + D-Fructose 6-phosphate (R00760, EC 2.7.1.4). Catalysed by fructokinase: NMQ00_08240.
Sucrose => Sucrose 6-phosphate. Sucrose + Protein N(pi)-phospho-L-histidine <=> Sucrose 6-phosphate + Protein histidine (R00811, EC 2.7.1.211). Catalysed by sucrose PTS system EIIBCA or EIIBC component: NMQ00_02015, NMQ00_08010, NMQ00_08235.
Sucrose 6-phosphate => D-Fructose + D-Glucose 6-phosphate. Sucrose 6-phosphate + H2O <=> D-Fructose + D-Glucose 6-phosphate (R03921, EC 3.2.1.26). Catalysed by beta-fructofuranosidase: NMQ00_08005, NMQ00_08230.
Isomaltose => D-Glucose. Isomaltose + H2O <=> alpha-D-Glucose + D-Glucose (R01718, EC 3.2.1.10). Catalysed by oligo-1,6-glucosidase: NMQ00_14720.
beta-D-Glucoside => D-Glucose. beta-D-Glucoside + H2O <=> D-Glucose + ROH (R03527, EC 3.2.1.21). Catalysed by beta-glucosidase: NMQ00_15575; beta-glucosidase: NMQ00_13440.

Modules complete in this genome
Glycogen biosynthesis, glucose-1P => glycogen/starch (M00854)
